Pentose phosphate pathway in Oligotropha carboxidovorans OM5
Subsystem of EMBL GEMs Oligotropha carboxidovorans OM5, a genome-scale metabolic model of Oligotropha carboxidovorans OM5. It holds 10 reactions and 9 genes.
The model file names no subsystems; reactions are grouped by the subsystem or pathway that their identifiers have in BiGG, VMH, KEGG or MetaCyc, so a group may be only a fragment of its pathway.

1. Sedoheptulose 1,7-bisphosphate D-glyceraldehyde-3-phosphate-lyase (FBA3), EC 4.1.2.13
   Sedoheptulose 1,7-bisphosphate ⇌ Dihydroxyacetone phosphate + D-Erythrose 4-phosphate  (cytosol)
   Genes: WP_013913744.1

2. Transaldolase (TALA), EC 2.2.1.2
   Glyceraldehyde 3-phosphate + Sedoheptulose 7-phosphate ⇌ D-Erythrose 4-phosphate + D-Fructose 6-phosphate  (cytosol)
   Genes: WP_012562235.1

3. Transketolase (TKT2), EC 2.2.1.1
   D-Erythrose 4-phosphate + D-Xylulose 5-phosphate ⇌ D-Fructose 6-phosphate + Glyceraldehyde 3-phosphate  (cytosol)
   Genes: WP_012562236.1 or WP_013913741.1

4. Transketolase (TKT1), EC 2.2.1.1
   Alpha-D-Ribose 5-phosphate + D-Xylulose 5-phosphate ⇌ Glyceraldehyde 3-phosphate + Sedoheptulose 7-phosphate  (cytosol)
   Genes: WP_012562236.1 or WP_013913741.1

5. Glucose 6-phosphate dehydrogenase (G6PDH2r), EC 1.1.1.49
   D-Glucose 6-phosphate + NADP+ ⇌ 6-phospho-D-glucono-1,5-lactone + H+ + NADPH  (cytosol)
   Genes: WP_012562233.1

6. 6-phosphogluconolactonase (PGL), EC 3.1.1.31
   6-phospho-D-glucono-1,5-lactone + H2O → 6-Phospho-D-gluconate + H+  (cytosol)
   Genes: WP_012562232.1

7. Phosphogluconate dehydrogenase (GND), EC 1.1.1.44
   6-Phospho-D-gluconate + NADP+ → CO2 + NADPH + D-Ribulose 5-phosphate  (cytosol)
   Genes: WP_012562234.1

8. Ribulose 5-phosphate 3-epimerase (RPE), EC 5.1.3.1
   D-Ribulose 5-phosphate ⇌ D-Xylulose 5-phosphate  (cytosol)
   Genes: WP_012562624.1 or WP_013913748.1

9. Glucose 6 phosphate isomerase (G6PI), EC 5.3.1.9
   D-Glucose 6-phosphate ⇌ Beta D glucose 6 phosphate  (cytosol)

10. Beta-D-Glucose-6-phosphate NADP+ 1-oxoreductase (G6PBDH), EC 1.1.1.49
   NADP+ + Beta D glucose 6 phosphate → 6-phospho-D-glucono-1,5-lactone + H+ + NADPH  (cytosol)
   Genes: WP_012562233.1

Genes: WP_013913744.1, WP_012562233.1, WP_012562234.1, WP_012562232.1, WP_012562624.1, WP_013913748.1, WP_012562235.1, WP_012562236.1, WP_013913741.1